Plasma lipoprotein clearance

Organism: Schizosaccharomyces pombe
Source: Reactome R-SPO-8964043; GO: plasma lipoprotein particle clearance (GO:0034381)

Inferred computationally, by protein orthology, from the curated human pathway; names of forms and residue numbers follow that pathway's proteins.

Parent pathway: Lipoprotein metabolism
Child pathways:
- LDL clearance
- VLDLR internalisation and degradation

Evidence (PubMed): 11561168, 2088165, 18039658, 10371504, 14748717

Members (sub-pathways included) (14): 6744, 7343, SPAC1039.03, SPAPB1A11.02, apl1, apl2, apl3, apm4, aps2, chc1, clc1, isp6, npc2, psp3